MapMan bin: transport > major intrinsic proteins > TIP;transport > major intrinsic proteins
Species: Chlamydomonas reinhardtii
Database: MapMan bin assignment (MapMan 3, JGI v5.5)
Parent bin: transport > major intrinsic proteins > TIP;transport
Child terms with annotated genes: transport > major intrinsic proteins > TIP;transport > major intrinsic proteins > PIP (1)

transport > major intrinsic proteins > TIP;transport > major intrinsic proteins > PIP (1):
CHLRE_12g549300v5
